Ascorbate and aldarate metabolism - Bisgaardia hudsonensis
KEGG pathway bhud00053
Organism: Bisgaardia hudsonensis (Prokaryotes > Bacteria > other Gammaproteobacteria > Bisgaardia)
Genes are placed on KEGG's reference pathway by orthology. The organism may not use every step.
Class: Metabolism > Carbohydrate metabolism

[Ascorbate degradation, ascorbate => D-xylulose-5P (module M00550, complete in this genome)]
1) Ascorbate => L-Ascorbate 6-phosphate. Protein N(pi)-phospho-L-histidine + Ascorbate <=> Protein histidine + L-Ascorbate 6-phosphate (R07671, EC 2.7.1.194). Catalysed by ascorbate PTS system EIIA or EIIAB component: A6A11_00310; ascorbate PTS system EIIB component: A6A11_00305.
2) L-Ascorbate 6-phosphate => 3-Dehydro-L-gulonate 6-phosphate. L-Ascorbate 6-phosphate + H2O <=> 3-Dehydro-L-gulonate 6-phosphate (R07677, EC 3.1.1.-). Catalysed by L-ascorbate 6-phosphate lactonase: A6A11_00300.
3) 3-Dehydro-L-gulonate 6-phosphate => L-Xylulose 5-phosphate. 3-Dehydro-L-gulonate 6-phosphate + H+ <=> L-Xylulose 5-phosphate + CO2 (R07125, EC 4.1.1.85). Catalysed by 3-dehydro-L-gulonate-6-phosphate decarboxylase: ulaD (A6A11_00315), ulaD (A6A11_09015).
4) L-Xylulose 5-phosphate => L-Ribulose 5-phosphate. L-Ribulose 5-phosphate <=> L-Xylulose 5-phosphate (R03244, EC 5.1.3.22). Catalysed by L-ribulose-5-phosphate 3-epimerase: A6A11_00290, A6A11_09025.
5) L-Ribulose 5-phosphate <=> D-Xylulose 5-phosphate (R05850, EC 5.1.3.4). Catalysed by L-ribulose-5-phosphate 4-epimerase: A6A11_00285, A6A11_09020.

[Further reactions]
* L-Gulonate <=> L-Gulono-1,4-lactone. L-Gulono-1,4-lactone + H2O <=> L-Gulonate (R02933, EC 3.1.1.17). Catalysed by gluconolactonase: A6A11_09035.
* 3-Dehydro-L-gulonate <=> (4R,5S)-4,5,6-Trihydroxy-2,3-dioxohexanoate. 3-Dehydro-L-gulonate + NAD+ <=> (4R,5S)-4,5,6-Trihydroxy-2,3-dioxohexanoate + NADH + H+ (R02637, EC 1.1.1.130). Catalysed by 3-dehydro-L-gulonate 2-dehydrogenase: A6A11_09075.
* 3-Dehydro-L-gulonate <=> (4R,5S)-4,5,6-Trihydroxy-2,3-dioxohexanoate. 3-Dehydro-L-gulonate + NADP+ <=> (4R,5S)-4,5,6-Trihydroxy-2,3-dioxohexanoate + NADPH + H+ (R02639, EC 1.1.1.130). Catalysed by 3-dehydro-L-gulonate 2-dehydrogenase: A6A11_09075.
* 3-Dehydro-L-gulonate => 3-Dehydro-L-gulonate 6-phosphate. 3-Dehydro-L-gulonate + ATP <=> 3-Dehydro-L-gulonate 6-phosphate + ADP (R07127, EC 2.7.1.53). Catalysed by L-xylulokinase: A6A11_09030.

[Modules complete in this genome]
* Ascorbate degradation, ascorbate => D-xylulose-5P (M00550)
